Organism: Vaccinium macrocarpon
Source: MapMan bin assignment (PLAZA 5.0)

Genes assigned to this bin (1):
- vmacro18187

MapMan bin: Carbohydrate metabolism > starch metabolism > biosynthesis > starch synthase activities > starch synthase (SSII)
Identifier: 3.2.2.4.2
Parent bin: Carbohydrate metabolism > starch metabolism > biosynthesis > starch synthase activities
